A KEGG organism pathway
Organism: Arthrobacter sulfonylureivorans (Prokaryotes > Bacteria > Actinomycetota > Arthrobacter)
Genes are placed on KEGG's reference pathway by orthology. The organism may not use every step.

## Reactions
Phosphatidate => CDP-diacylglycerol. CTP + Phosphatidate <=> Diphosphate + CDP-diacylglycerol (R01799, EC 2.7.7.41). Catalysed by phosphatidate cytidylyltransferase: MNQ99_12875.
1,2-Diacyl-sn-glycerol => Phosphatidate. ATP + 1,2-Diacyl-sn-glycerol <=> ADP + Phosphatidate (R02240, EC 2.7.1.107). Catalysed by diacylglycerol kinase (ATP): MNQ99_06770.
sn-Glycero-3-phosphocholine => sn-Glycerol 3-phosphate + Choline. sn-Glycero-3-phosphocholine + H2O <=> Choline + sn-Glycerol 3-phosphate (R01030, EC 3.1.4.46). Catalysed by glycerophosphoryl diester phosphodiesterase: MNQ99_00315, MNQ99_00705, MNQ99_03150.
sn-Glycerol 3-phosphate <=> Glycerone phosphate. sn-Glycerol 3-phosphate + NAD+ <=> Glycerone phosphate + NADH + H+ (R00842, EC 1.1.1.94). Catalysed by glycerol-3-phosphate dehydrogenase (NAD(P)+): MNQ99_08375.
1-Acyl-sn-glycerol 3-phosphate => Phosphatidate. Phosphatidate + CoA <=> 1-Acyl-sn-glycerol 3-phosphate + Acyl-CoA (R02241, EC 2.3.1.51). Catalysed by 1-acyl-sn-glycerol-3-phosphate acyltransferase: MNQ99_11025, MNQ99_12145.
sn-Glycerol 3-phosphate <=> Glycerone phosphate. sn-Glycerol 3-phosphate + NADP+ <=> Glycerone phosphate + NADPH + H+ (R00844, EC 1.1.1.94). Catalysed by glycerol-3-phosphate dehydrogenase (NAD(P)+): MNQ99_08375.
sn-Glycerol 3-phosphate <=> Glycerone phosphate. sn-Glycerol 3-phosphate + FAD <=> Glycerone phosphate + FADH2 (R00848, EC 1.1.5.3). Catalysed by glycerol-3-phosphate dehydrogenase: MNQ99_05890.
sn-Glycerol 3-phosphate => CDP-glycerol. CTP + sn-Glycerol 3-phosphate <=> Diphosphate + CDP-glycerol (R00856, EC 2.7.7.39). Catalysed by glycerol-3-phosphate cytidylyltransferase: MNQ99_09010, MNQ99_13525.
sn-Glycero-3-phosphoethanolamine => Ethanolamine + sn-Glycerol 3-phosphate. sn-Glycero-3-phosphoethanolamine + H2O <=> Ethanolamine + sn-Glycerol 3-phosphate (R01470, EC 3.1.4.46). Catalysed by glycerophosphoryl diester phosphodiesterase: MNQ99_00315, MNQ99_00705, MNQ99_03150.
CDP-diacylglycerol => Phosphatidylglycerophosphate. CDP-diacylglycerol + sn-Glycerol 3-phosphate <=> CMP + Phosphatidylglycerophosphate (R01801, EC 2.7.8.5). Catalysed by CDP-diacylglycerol---glycerol-3-phosphate 3-phosphatidyltransferase: pgsA (MNQ99_12530).
CDP-diacylglycerol + Phosphatidylglycerol => Cardiolipin. Phosphatidylglycerol + CDP-diacylglycerol <=> Cardiolipin + CMP (R02030, EC 2.7.8.41). Catalysed by cardiolipin synthase (CMP-forming): MNQ99_12925.
Phosphatidylglycerol => Cardiolipin. 2 Phosphatidylglycerol <=> Cardiolipin + Glycerol (R07390, EC 2.7.8.-). Catalysed by cardiolipin synthase A/B: cls (MNQ99_03895).

The pathway described above: Glycerophospholipid metabolism - Arthrobacter sulfonylureivorans
KEGG pathway asuf00564
Class: Metabolism > Lipid metabolism
